Target: Cdkn1a (part 2 of 2)
Organism: Mus musculus (translated from human by orthology)
Identifier: P39689
Protein name: Cyclin-dependent kinase inhibitor 1

Regulation collected from pathway and interaction resources:
1. Hif1a (Hypoxia-inducible factor 1-alpha) induces transcription of Cdkn1a [ARACNe-GTEx, ExTRI, KEGG, NTNU.Curated, RegNetwork, TRED, DoRothEA confidence A; PMID 10559391, 15071503, 15190211, 20043814, 21362093]
2. Id2 (DNA-binding protein inhibitor ID-2) induces transcription of Cdkn1a [ExTRI, TFactS; PMID 11706002, 16428453, 16557594, 17639499, 21900881]
3. Pgr (Progesterone receptor) induces transcription of Cdkn1a [ExTRI, IntAct, NTNU.Curated, DoRothEA confidence D; PMID 17015480, 18202149, 21184768, 23178160, 23574718]
4. Runx2 (Runt-related transcription factor 2) represses transcription of Cdkn1a [ExTRI, GEREDB, NTNU.Curated; PMID 12391164, 15107836, 17438369, 19179305, 21913213]
5. Tbx3 (T-box transcription factor TBX3) represses transcription of Cdkn1a [ExTRI, GEREDB, SIGNOR, TRRUST, DoRothEA confidence D; PMID 17630961, 18444963, 18829543, 20624445, 25211658]
6. Znf148 (Zinc finger protein 148) induces transcription of Cdkn1a [ExTRI, NTNU.Curated; PMID 10066455, 10899165, 12840224, 16952553, 22214764]
7. Cebpa (CCAAT/enhancer-binding protein alpha) induces transcription of Cdkn1a [ExTRI, GEREDB, NTNU.Curated, PAZAR, RegNetwork, TFactS, TRED, DoRothEA confidence A; PMID 12502863, 15466360, 8846917, 9442037]
8. Dnmt3a (DNA (cytosine-5)-methyltransferase 3A) represses transcription of Cdkn1a [ExTRI, NTNU.Curated, TRRUST; PMID 15616584, 16131836, 20473858, 24957603]
9. Esr2 (Estrogen receptor beta) induces transcription of Cdkn1a [ExTRI, SIGNOR, TRRUST, DoRothEA confidence D; PMID 11517191, 14729654, 15947116, 19217708]
10. Foxo1 (Forkhead box protein O1) induces transcription of Cdkn1a [ExTRI, KEGG, NTNU.Curated, Pavlidis2021, TFactS, DoRothEA confidence A; PMID 17609436, 23574718, 23918930, 24769335]
11. Id3 (DNA-binding protein inhibitor ID-3) induces transcription of Cdkn1a [ExTRI, TFactS; PMID 17639499, 20191379, 22564737, 23342268]
12. Irf1 (Interferon regulatory factor 1) activates (majority of sources) or inhibits Cdkn1a [ExTRI, NTNU.Curated, TRRUST, DoRothEA confidence D; PMID 12420214, 12531694, 15509808, 8752276]
13. Meox2 (Homeobox protein MOX-2) induces transcription of Cdkn1a [ExTRI, GOA, HTRI, HTRIdb, DoRothEA confidence D; PMID 12842453, 17074759, 19383287, 22206000]
14. Mitf (Microphthalmia-associated transcription factor) activates (majority of sources) or inhibits Cdkn1a [ExTRI, GEREDB, GOA, NTNU.Curated, TFactS, DoRothEA confidence D; PMID 15716956, 19067971, 1999537, 20067556]
15. Pou4f1 (POU domain, class 4, transcription factor 1) induces transcription of Cdkn1a [ExTRI, GEREDB, GOA, NTNU.Curated; PMID 12203124, 12433990, 17145718, 18421303]
16. Rbpj (Recombining binding protein suppressor of hairless) induces transcription of Cdkn1a [SIGNOR, TFactS, DoRothEA confidence D; PMID 11306509, 11432830, 14670925, 15866158]
17. Rela (Transcription factor p65) activates (majority of sources) or inhibits Cdkn1a [ARACNe-GTEx, ExTRI, IntAct, NTNU.Curated, TRRUST, DoRothEA confidence A; PMID 18269916, 18954936, 22305266, 23037503]
18. Twist1 (Twist-related protein 1) represses transcription of Cdkn1a [ExTRI, NTNU.Curated, TFe, DoRothEA confidence A; PMID 11585922, 15555546, 15856770, 18504427]
19. Vdr (Vitamin D3 receptor) induces transcription of Cdkn1a [ExTRI, NTNU.Curated, PAZAR, ReMap, TRRUST, DoRothEA confidence A; PMID 16434701, 17680631, 21088000, 23087083]
20. Cebpb (CCAAT/enhancer-binding protein beta) induces transcription of Cdkn1a [ARACNe-GTEx, ExTRI, TRRUST, DoRothEA confidence A; PMID 10982390, 15041706, 15466360]
21. Cebpg (CCAAT/enhancer-binding protein gamma) induces transcription of Cdkn1a [ExTRI, NTNU.Curated; PMID 10982390, 15041706, 9442037]
22. Creb1 (Cyclic AMP-responsive element-binding protein 1) induces transcription of Cdkn1a [ExTRI, NTNU.Curated; PMID 14520699, 21295542, 25379405]
23. Ewsr1 represses transcription of Cdkn1a [ExTRI, NTNU.Curated; PMID 12560328, 18757425, 20153576]
24. Fli1 (Friend leukemia integration 1 transcription factor) induces transcription of Cdkn1a [ExTRI, NTNU.Curated, RegNetwork, TRED, DoRothEA confidence D; PMID 12560328, 18757425, 20153576]
25. Hes1 (Transcription factor HES-1) represses transcription of Cdkn1a [ExTRI, KEGG, NTNU.Curated; PMID 11809764, 19321451, 19541765]
26. Irf5 (Interferon regulatory factor 5) induces transcription of Cdkn1a [ExTRI, NTNU.Curated; PMID 19129183, 21133648, 22507190]
27. Plagl1 induces transcription of Cdkn1a [ExTRI, GEREDB, NTNU.Curated; PMID 18644983, 18663001, 22001409]
28. Rara (Retinoic acid receptor alpha) induces transcription of Cdkn1a [ARACNe-GTEx, ExTRI, NTNU.Curated, RegNetwork, TRED, TRRUST, DoRothEA confidence A; PMID 10356361, 21383775, 24821728]
29. Runx1 represses transcription of Cdkn1a [ExTRI, GEREDB, NTNU.Curated; PMID 10617663, 23150456, 23487742]
30. Runx3 induces transcription of Cdkn1a [ExTRI, NTNU.Curated, TRRUST, DoRothEA confidence D; PMID 16135801, 18570183, 20599712]
31. Sall2 (Sal-like protein 2) induces transcription of Cdkn1a [ExTRI, NTNU.Curated; PMID 15082782, 19131967, 21362508]
32. Sirt1 (NAD-dependent protein deacetylase sirtuin-1) represses transcription of Cdkn1a [TRRUST; PMID 15130752, 21719763, 23474493]
33. Sox9 (Transcription factor SOX-9) activates (majority of sources) or inhibits Cdkn1a [ExTRI, GEREDB, HOCOMOCO, NTNU.Curated, Pavlidis2021, SIGNOR, TRRUST, DoRothEA confidence A; PMID 11514554, 19273910, 20651055]
34. Stat5b (Signal transducer and activator of transcription 5B) induces transcription of Cdkn1a [ExTRI, HOCOMOCO, KEGG, NTNU.Curated, DoRothEA confidence C; PMID 11781356, 18793823, 21038417]
35. Tbp (TATA-box-binding protein) induces transcription of Cdkn1a [DoRothEA-A, ExTRI, PAZAR, TRRUST, DoRothEA confidence A; PMID 15280358, 17130157, 17996705]
36. Tfap2c (Transcription factor AP-2 gamma) represses transcription of Cdkn1a [ExTRI, NTNU.Curated, PAZAR, TRRUST, DoRothEA confidence A; PMID 16867219, 21084835, 22371483]
37. Tfap4 induces transcription of Cdkn1a [ExTRI, TRRUST, DoRothEA confidence D; PMID 18818310, 19270520, 23874636]
38. Tfdp1 (Transcription factor Dp-1) induces transcription of Cdkn1a [ExTRI, NTNU.Curated; PMID 10029406, 10702805, 9191053]
39. Wt1 induces transcription of Cdkn1a [ExTRI, NTNU.Curated, RegNetwork, TRED, TRRUST, DoRothEA confidence A; PMID 10224085, 17160023, 18202757]
40. Zbtb16 represses transcription of Cdkn1a [ExTRI, GEREDB, NTNU.Curated; PMID 11719366, 24821727, 24821728]
41. Zfhx3 induces transcription of Cdkn1a [ExTRI, GEREDB, TRRUST, DoRothEA confidence D; PMID 14978340, 15750593, 20599712]
42. Abl1 (Tyrosine-protein kinase ABL1) induces transcription of Cdkn1a [TRRUST; PMID 11753601, 9916993]
43. Atf2 (Cyclic AMP-dependent transcription factor ATF-2) induces transcription of Cdkn1a [ExTRI, KEGG, NTNU.Curated, RegNetwork, TRED, TRRUST, DoRothEA confidence A; PMID 10506225, 23800081]
44. Atf3 (Cyclic AMP-dependent transcription factor ATF-3) represses transcription of Cdkn1a [ExTRI, NTNU.Curated; PMID 18644986, 22046379]
45. Bcl6 (B-cell lymphoma 6 protein homolog) represses transcription of Cdkn1a [ExTRI, GEREDB, TRRUST, DoRothEA confidence D; PMID 11579468, 16142238]
46. Cdx2 (Homeobox protein CDX-2) induces transcription of Cdkn1a [ExTRI, NTNU.Curated, PAZAR, TRRUST, DoRothEA confidence D; PMID 12970742, 17468517]
47. E2f4 (Transcription factor E2F4) induces transcription of Cdkn1a [ExTRI, NTNU.Curated, PAZAR, DoRothEA confidence D; PMID 11032828, 21311680]
48. Egr2 (E3 SUMO-protein ligase EGR2) induces transcription of Cdkn1a [ExTRI, NTNU.Curated; PMID 16708405, 18779345]
49. Ets1 (Protein C-ets-1) induces transcription of Cdkn1a [ExTRI, NTNU.Curated, RegNetwork, TRED, TRRUST, DoRothEA confidence A; PMID 12740370, 18955504]
50. Ets2 (Protein C-ets-2) induces transcription of Cdkn1a [ARACNe-GTEx, ExTRI, NTNU.Curated, TRRUST, DoRothEA confidence D; PMID 10982390, 11114728]
51. Foxg1 (Forkhead box protein G1) represses transcription of Cdkn1a [GEREDB, TRRUST, DoRothEA confidence D; PMID 17522785, 19755996]
52. Gfi1 represses transcription of Cdkn1a [ExTRI, NTNU.Curated, TRRUST, DoRothEA confidence D; PMID 16287849, 20190815]
53. Hbp1 represses transcription of Cdkn1a [ExTRI, TFactS, TRRUST, DoRothEA confidence D; PMID 10030670, 11748232]
54. Ing1 (Inhibitor of growth protein 1) induces transcription of Cdkn1a [TRRUST; PMID 14522900, 16325212]
55. Ing4 (Inhibitor of growth protein 4) induces transcription of Cdkn1a [TRRUST; PMID 15882981, 20707719]
56. Irf3 (Interferon regulatory factor 3) represses transcription of Cdkn1a [ExTRI, NTNU.Curated; PMID 19129183, 21133648]
57. Jund (Transcription factor JunD) induces transcription of Cdkn1a [ExTRI, NTNU.Curated, TRRUST, DoRothEA confidence D; PMID 10506225, 12198703]
58. Klf5 (Krueppel-like factor 5) induces transcription of Cdkn1a [ExTRI, NTNU.Curated; PMID 19628677, 21383775]
59. Mef2d induces transcription of Cdkn1a [ExTRI, NTNU.Curated; PMID 24279793, 24390737]
60. Myog (Myogenin) activates (majority of sources) or inhibits Cdkn1a [GEREDB, SIGNOR; PMID 16351709, 25211658]
61. Notch1 (Neurogenic locus notch homolog protein 1) induces transcription of Cdkn1a [TFactS; PMID 11306509, 14670925]
62. Nr2e1 (Nuclear receptor subfamily 2 group E member 1) represses transcription of Cdkn1a [ExTRI, NTNU.Curated, Pavlidis2021; PMID 21957244, 22194602]
63. Nupr1 (Nuclear protein 1) induces transcription of Cdkn1a [TRRUST; PMID 18690848, 22858377]
64. Pitx2 (Pituitary homeobox 2) induces transcription of Cdkn1a [ExTRI, NTNU.Curated; PMID 20816801, 23131154]
65. Pou5f1 (POU domain, class 5, transcription factor 1) represses transcription of Cdkn1a [ExTRI, NTNU.Curated, Pavlidis2021, SIGNOR, TRRUST, DoRothEA confidence D; PMID 19968627, 22480685]
66. Rb1 (Retinoblastoma-associated protein) activates (majority of sources) or inhibits Cdkn1a [TRRUST; PMID 14527674, 9671466]
67. Relb (Transcription factor RelB) induces transcription of Cdkn1a [ARACNe-GTEx, ExTRI, NTNU.Curated, RegNetwork, TRED, DoRothEA confidence D; PMID 11753650, 22777360]
68. Smad1 (SMAD family member 1) induces transcription of Cdkn1a [GEREDB, NTNU.Curated, RegNetwork, TFactS, TRED, DoRothEA confidence A; PMID 11786386, 19819988]
69. Sox2 represses transcription of Cdkn1a [Pavlidis2021; PMID 22194602, 26846300]
70. Sp2 induces transcription of Cdkn1a [ExTRI, NTNU.Curated; PMID 12379120, 15790310]
71. Sp4 induces transcription of Cdkn1a [ExTRI, NTNU.Curated, RegNetwork, TRED, DoRothEA confidence D; PMID 15345676, 19584258]
72. Srf (Serum response factor) induces transcription of Cdkn1a [ENCODE-proximal, ExTRI, NTNU.Curated; PMID 16819512, 20068148]
73. Stat5a (Signal transducer and activator of transcription 5A) induces transcription of Cdkn1a [ExTRI, NTNU.Curated, SIGNOR; PMID 15003515, 21038417]
74. Tcf4 induces transcription of Cdkn1a [ExTRI, GEREDB, NTNU.Curated, Pavlidis2021; PMID 19394332, 20947825]
75. Zeb1 (Zinc finger E-box-binding homeobox 1) represses transcription of Cdkn1a [ExTRI, NTNU.Curated, ReMap, DoRothEA confidence D; PMID 20006705, 24371144]
76. Aatf (Protein AATF) regulates transcription of Cdkn1a [TRRUST; PMID 17157788]
77. Arid1a (AT-rich interactive domain-containing protein 1A) induces transcription of Cdkn1a [TRRUST; PMID 21900401]
78. Arid3a (AT-rich interactive domain-containing protein 3A) induces transcription of Cdkn1a [ExTRI, NTNU.Curated; PMID 22172947]
79. Arnt (Aryl hydrocarbon receptor nuclear translocator) induces transcription of Cdkn1a [ExTRI, NTNU.Curated; PMID 20508969]
80. Atm (Serine-protein kinase ATM) regulates transcription of Cdkn1a [TRRUST; PMID 12420214]
81. Bcl11b (B-cell lymphoma/leukemia 11B) represses transcription of Cdkn1a [ExTRI, NTNU.Curated; PMID 19581932]
82. Cbx8 (Chromobox protein homolog 8) represses transcription of Cdkn1a [TRRUST; PMID 23474493]
83. Cebpz induces transcription of Cdkn1a [ExTRI, NTNU.Curated; PMID 12534345]
84. Crebbp induces transcription of Cdkn1a [TRRUST; PMID 15286705]
85. Ctcf (Transcriptional repressor CTCF) induces transcription of Cdkn1a [ExTRI, NTNU.Curated, PAZAR, DoRothEA confidence D; PMID 21813016]
86. Ctnnb1 (Catenin beta-1) represses transcription of Cdkn1a [TFactS; PMID 14637149]
87. Dand5 (DAN domain family member 5) regulates transcription of Cdkn1a [PAZAR; PMID 17130157]
88. Ddit3 (DDIT3 upstream open reading frame protein) induces transcription of Cdkn1a [ExTRI, NTNU.Curated; PMID 20511722]
89. Ddit3 (DNA damage-inducible transcript 3 protein) induces transcription of Cdkn1a [ExTRI, NTNU.Curated; PMID 20511722]
90. Dlx2 (Homeobox protein DLX-2) represses transcription of Cdkn1a [ExTRI, NTNU.Curated; PMID 21897365]
91. Dmap1 (DNA methyltransferase 1-associated protein 1) induces transcription of Cdkn1a [ExTRI, NTNU.Curated, TRRUST; PMID 24559687]
92. Dmtf1 (Cyclin-D-binding Myb-like transcription factor 1) induces transcription of Cdkn1a [ExTRI, NTNU.Curated; PMID 22039255]
93. E2f2 (Transcription factor E2F2) induces transcription of Cdkn1a [ExTRI, NTNU.Curated; PMID 17167174]
94. E2f7 (Transcription factor E2F7) represses transcription of Cdkn1a [ExTRI, NTNU.Curated, ReMap, DoRothEA confidence D; PMID 23096114]
95. Eapp (E2F-associated phosphoprotein) regulates transcription of Cdkn1a [TRRUST; PMID 21258403]
96. Elk1 (ETS domain-containing protein Elk-1) induces transcription of Cdkn1a [ExTRI, NTNU.Curated; PMID 21642427]
97. Ell (RNA polymerase II elongation factor ELL) represses transcription of Cdkn1a [TRRUST; PMID 15851483]
98. Ercc2 (General transcription and DNA repair factor IIH helicase subunit XPD) induces transcription of Cdkn1a [TRRUST; PMID 22387547]
99. Esrrg (Estrogen-related receptor gamma) induces transcription of Cdkn1a [ExTRI, NTNU.Curated; PMID 23977052]
100. Etv4 induces transcription of Cdkn1a [ExTRI, GEREDB, NTNU.Curated, ReMap, DoRothEA confidence D; PMID 9223430]
101. Etv6 (Transcription factor ETV6) induces transcription of Cdkn1a [SIGNOR, TRRUST, DoRothEA confidence D; PMID 16828711]
102. Fhl2 (Four and a half LIM domains protein 2) induces transcription of Cdkn1a [TRRUST; PMID 21377781]
103. Foxa2 (Hepatocyte nuclear factor 3-beta) induces transcription of Cdkn1a [ENCODE-proximal, Pavlidis2021; PMID 26093302]
104. Foxp3 (Forkhead box protein P3) induces transcription of Cdkn1a [TRRUST, DoRothEA confidence D; PMID 19276356]
105. Foxq1 (Forkhead box protein Q1) induces transcription of Cdkn1a [ExTRI, NTNU.Curated; PMID 20145154]
106. Fubp1 regulates transcription of Cdkn1a [TRRUST; PMID 24117486]
107. Gata1 (Erythroid transcription factor) induces transcription of Cdkn1a [ExTRI, NTNU.Curated; PMID 20495378]
108. Hdac2 regulates transcription of Cdkn1a [TRRUST; PMID 20190809]
109. Hdac4 (Histone deacetylase 4) represses transcription of Cdkn1a [TRRUST; PMID 18632985]
110. Hdac7 (Histone deacetylase 7) induces transcription of Cdkn1a [TRRUST; PMID 20693714]
111. Hic1 (Hypermethylated in cancer 1 protein) represses transcription of Cdkn1a [ExTRI, NTNU.Curated; PMID 23178572]
112. Hipk2 (Homeodomain-interacting protein kinase 2) induces transcription of Cdkn1a [TRRUST; PMID 15897882]
113. Hnf4a (Hepatocyte nuclear factor 4-alpha) induces transcription of Cdkn1a [ExTRI, NTNU.Curated, PAZAR, TFe, TRRUST, DoRothEA confidence A; PMID 17885207]
114. Hoxa10 (Homeobox protein Hox-A10) induces transcription of Cdkn1a [ExTRI, NTNU.Curated; PMID 11040212]
115. Hsf1 (Heat shock factor protein 1) represses transcription of Cdkn1a [ExTRI, TRRUST, DoRothEA confidence D; PMID 20622894]
116. Irf2 (Interferon regulatory factor 2) induces transcription of Cdkn1a [ExTRI, NTNU.Curated; PMID 10321737]
117. Irf9 induces transcription of Cdkn1a [ExTRI, TRRUST, DoRothEA confidence D; PMID 15362048]
118. Junb (Transcription factor JunB) induces transcription of Cdkn1a [ARACNe-GTEx, ExTRI, NTNU.Curated, TRRUST, DoRothEA confidence D; PMID 10506225]
119. Kat2b (Histone acetyltransferase KAT2B) induces transcription of Cdkn1a [TRRUST; PMID 19525977]
120. Klf1 induces transcription of Cdkn1a [ExTRI, NTNU.Curated; PMID 20368355]
121. Klf10 (Krueppel-like factor 10) induces transcription of Cdkn1a [ARACNe-GTEx, TRRUST, DoRothEA confidence A; PMID 12173049]
122. Klf16 (Krueppel-like factor 16) represses transcription of Cdkn1a [TRRUST, DoRothEA confidence D; PMID 16172401]
123. Klf2 (Krueppel-like factor 2) induces transcription of Cdkn1a [ExTRI, TRRUST, DoRothEA confidence D; PMID 15361832]
124. Klf7 (Krueppel-like factor 7) induces transcription of Cdkn1a [ExTRI, SIGNOR; PMID 14729953]
125. Klf9 induces transcription of Cdkn1a [ExTRI, GEREDB, NTNU.Curated; PMID 11953011]
126. Lcor induces transcription of Cdkn1a [TRRUST, DoRothEA confidence D; PMID 22277651]
127. Lef1 (Lymphoid enhancer-binding factor 1) induces transcription of Cdkn1a [Pavlidis2021; PMID 18202148]
128. Maz induces transcription of Cdkn1a [ExTRI, NTNU.Curated; PMID 15067082]
129. Meis1 (Homeobox protein Meis1) induces transcription of Cdkn1a [ExTRI, NTNU.Curated; PMID 11040212]
130. Meox1 (Homeobox protein MOX-1) induces transcription of Cdkn1a [ExTRI, NTNU.Curated; PMID 22206000]
131. Mllt10 (Protein AF-10) represses transcription of Cdkn1a [TRRUST; PMID 15851483]
132. Mllt3 (Protein AF-9) represses transcription of Cdkn1a [TRRUST; PMID 15851483]
133. Myb represses transcription of Cdkn1a [ExTRI, NTNU.Curated; PMID 8616838]
134. Mycn (N-myc proto-oncogene protein) induces transcription of Cdkn1a [TRRUST, DoRothEA confidence D; PMID 19885598]
135. Ncoa1 (Nuclear receptor coactivator 1) induces transcription of Cdkn1a [TRRUST, DoRothEA confidence D; PMID 15286705]
136. Nelfcd (Negative elongation factor D) induces transcription of Cdkn1a [TRRUST; PMID 20735431]
137. Neurod1 (Neurogenic differentiation factor 1) induces transcription of Cdkn1a [ExTRI, NTNU.Curated; PMID 14752053]
138. Nfia (Nuclear factor 1 A-type) represses transcription of Cdkn1a [DoRothEA-A, PAZAR, TRRUST, DoRothEA confidence A; PMID 17130157]
139. Nfic (Nuclear factor 1 C-type) represses transcription of Cdkn1a [ExTRI, NTNU.Curated; PMID 17130157]
140. Nfix represses transcription of Cdkn1a [TRRUST, DoRothEA confidence D; PMID 17130157]
141. Nfkb1 (Nuclear factor NF-kappa-B p105 subunit) represses transcription of Cdkn1a [TRRUST, DoRothEA confidence D; PMID 18954936]
142. Nfkb2 (Nuclear factor NF-kappa-B p100 subunit) represses transcription of Cdkn1a [ExTRI, NTNU.Curated; PMID 16990795]
143. Npm1 (Nucleophosmin) induces transcription of Cdkn1a [TRRUST; PMID 19221506]
144. Nr1i3 (Nuclear receptor subfamily 1 group I member 3) represses transcription of Cdkn1a [ExTRI, NTNU.Curated; PMID 24769335]
145. Nr2c2 (Nuclear receptor subfamily 2 group C member 2) induces transcription of Cdkn1a [ExTRI, NTNU.Curated; PMID 19859911]
146. Nr2f2 (COUP transcription factor 2) induces transcription of Cdkn1a [ExTRI, GEREDB, NTNU.Curated; PMID 10772965]
147. Nr4a1 (Nuclear receptor subfamily 4 group A member 1) induces transcription of Cdkn1a [ExTRI, HTRI, HTRIdb, NTNU.Curated, DoRothEA confidence D; PMID 19584258]
148. Parp1 regulates transcription of Cdkn1a [TRRUST; PMID 20711239]
149. Pax5 (Paired box protein Pax-5) induces transcription of Cdkn1a [TRRUST, DoRothEA confidence D; PMID 22105368]
150. Pax6 (Paired box protein Pax-6) induces transcription of Cdkn1a [Pavlidis2021; PMID 17157287]
151. Pbrm1 induces transcription of Cdkn1a [ExTRI, SIGNOR; PMID 18339845]
152. Pbx1 (Pre-B-cell leukemia transcription factor 1) induces transcription of Cdkn1a [ExTRI, NTNU.Curated; PMID 11040212]
153. Pou2f1 induces transcription of Cdkn1a [ExTRI, NTNU.Curated; PMID 19118657]
154. Ppara (Peroxisome proliferator-activated receptor alpha) induces transcription of Cdkn1a [ExTRI, NTNU.Curated; PMID 20466759]
155. Ppargc1a (Peroxisome proliferator-activated receptor gamma coactivator 1-alpha) induces transcription of Cdkn1a [NTNU.Curated; PMID 18071305]
156. Ptma (Prothymosin alpha) regulates transcription of Cdkn1a [TRRUST; PMID 16540664]
157. Rel induces transcription of Cdkn1a [TRRUST, DoRothEA confidence D; PMID 15566959]
158. Satb1 represses transcription of Cdkn1a [ExTRI, NTNU.Curated; PMID 24747435]
159. Sirt2 (NAD-dependent protein deacetylase sirtuin-2) represses transcription of Cdkn1a [TRRUST; PMID 14522900]
160. Skil (Ski-like protein) represses transcription of Cdkn1a [ExTRI, NTNU.Curated; PMID 16966324]
161. Smarca4 (SWI/SNF-related matrix-associated actin-dependent regulator of chromatin subfamily A member 4) induces transcription of Cdkn1a [TRRUST; PMID 14729964]
162. Snai1 (Zinc finger protein SNAI1) represses transcription of Cdkn1a [ExTRI, NTNU.Curated; PMID 15555546]
163. Sox17 represses transcription of Cdkn1a [ExTRI, NTNU.Curated; PMID 19479035]
164. Sox4 (Transcription factor SOX-4) induces transcription of Cdkn1a [ExTRI, NTNU.Curated; PMID 22231735]
165. Sox6 (Transcription factor SOX-6) induces transcription of Cdkn1a [TRRUST, DoRothEA confidence D; PMID 21084391]
166. Sp5 (Transcription factor Sp5) represses transcription of Cdkn1a [ExTRI, NTNU.Curated; PMID 17090534]
167. Spdef (SAM pointed domain-containing Ets transcription factor) induces transcription of Cdkn1a [ExTRI, GEREDB, NTNU.Curated; PMID 20139077]
168. Srebf1 (Sterol regulatory element-binding protein 1) induces transcription of Cdkn1a [ReMap, TFactS, DoRothEA confidence D; PMID 16199872]
169. Taf4 induces transcription of Cdkn1a [TRRUST; PMID 17996705]
170. Taf5 induces transcription of Cdkn1a [TRRUST; PMID 17996705]
171. Tbx1 represses transcription of Cdkn1a [ExTRI, NTNU.Curated; PMID 20816801]
172. Tgif1 (Homeobox protein TGIF1) represses transcription of Cdkn1a [ExTRI, NTNU.Curated; PMID 18210215]
173. Thap11 (THAP domain-containing protein 11) induces transcription of Cdkn1a [ExTRI, NTNU.Curated; PMID 21400515]
174. Tsc22d3 (TSC22 domain family protein 3) represses transcription of Cdkn1a [TRRUST; PMID 19814803]
175. Twist2 represses transcription of Cdkn1a [ExTRI, NTNU.Curated; PMID 18211587]
176. Ybx1 (Y-box-binding protein 1) induces transcription of Cdkn1a [ExTRI, NTNU.Curated; PMID 11175333]
177. Yy1 (Transcriptional repressor protein YY1) represses transcription of Cdkn1a [ExTRI, GEREDB, NTNU.Curated; PMID 17556661]
178. Zbtb2 represses transcription of Cdkn1a [GOA, TRRUST, DoRothEA confidence D; PMID 19380588]
179. Zbtb5 (Zinc finger and BTB domain-containing protein 5) represses transcription of Cdkn1a [ExTRI, GOA, TRRUST, DoRothEA confidence D; PMID 19491398]
180. Zbtb7c (Zinc finger and BTB domain-containing protein 7C) represses transcription of Cdkn1a [ExTRI, NTNU.Curated; PMID 22253232]
181. Zbtb8a (Zinc finger and BTB domain-containing protein 8A) represses transcription of Cdkn1a [NTNU.Curated; PMID 23329847]
182. Zbtb8b represses transcription of Cdkn1a [ExTRI, NTNU.Curated; PMID 23329847]
183. Zic1 (Zinc finger protein ZIC 1) induces transcription of Cdkn1a [ExTRI, NTNU.Curated; PMID 22799764]
184. Znf76 (Zinc finger protein 76) represses transcription of Cdkn1a [ExTRI, TRRUST, DoRothEA confidence D; PMID 15280358]
185. Transcription factors without a cited paper, each regulates transcription of Cdkn1a: Foxo4 [KEGG, TFe, DoRothEA confidence A]; Foxp1 [JASPAR, TFe, DoRothEA confidence A]; Stat4 [HOCOMOCO, JASPAR, KEGG, DoRothEA confidence C]
186. Phosphorylation at Thr56 by Mapk1 [SIGNOR; PMID 19364816]; Melk [PhosphoSite, REACH; PMID 31097688]
187. Phosphorylation at Tyr76 by Abl1 [PhosphoSite]
188. Phosphorylation at Ser78 by Nuak1 [PhosphoSite]
189. Phosphorylation at Ser96 by Map3k5 [SIGNOR; PMID 17325029]
190. Phosphorylation at Ser112 by Gsk3b [SIGNOR; PMID 17283049]
191. Phosphorylation at Ser114 by Gsk3b [KEA, PhosphoSite, REACH, RLIMS-P, SIGNOR, Sparser, phosphoELM; PMID 17283049, 20519948, 22154077, 28916781]
192. Phosphorylation at Ser125 by Cdk2 [SIGNOR; PMID 15964852]; Cdk6 [SIGNOR; PMID 16508017]; Mapk14 [SIGNOR; PMID 12058028]; Mapk1 [SIGNOR; PMID 19364816]
193. Phosphorylation at Ser132 by Cdk2 [BEL-Large-Corpus, HPRD, KEA, PhosphoSite, REACH, RLIMS-P, SIGNOR, Sparser, phosphoELM; PMID 12058028, 12730199, 16964243, 15212693, 15964852, 19440234, 20100570, 20519948, 23737759, 25463440, 29899857, 31575057, 33166394]; Mapk8 [BEL-Large-Corpus, HPRD, KEA, PhosphoSite, REACH, RLIMS-P, SIGNOR, phosphoELM; PMID 12058028, 16964243, 18669648, 19664994, 12730199, 20519948]; Cdk6 [HPRD, PhosphoSite, REACH, SIGNOR, Sparser, phosphoELM; PMID 16508017, 19440234, 22375140, 25121590]; Mapk1 [HPRD, PhosphoSite, REACH, SIGNOR, phosphoELM; PMID 19364816, 20519948, 28368408]; Cdk4 [PhosphoSite, REACH; PMID 23737759, 28368408]; Mapk14 [BEL-Large-Corpus, HPRD, PhosphoSite, RLIMS-P, SIGNOR, phosphoELM; PMID 12058028]; Mapk3 [HPRD, PhosphoSite, REACH, phosphoELM; PMID 28368408]; Cdk1 [PhosphoSite, REACH, RLIMS-P; PMID 27384476]; Mapk9 [HPRD, PhosphoSite, REACH, phosphoELM; PMID 28368408]; Mapk6 [HPRD, PhosphoSite, phosphoELM]; Mapk4 [HPRD, PhosphoSite, phosphoELM]; Mapk7 [HPRD, PhosphoSite, phosphoELM]; Mapk15 [HPRD, PhosphoSite, phosphoELM]; Nlk [HPRD, PhosphoSite, phosphoELM]
194. Phosphorylation at Thr140 by Pim1 [HPRD, KEA, PhosphoSite, REACH, RLIMS-P, SIGNOR, Sparser, phosphoELM; PMID 12431783, 11756412, 15001356, 17855660, 20307683, 20647331, 25121590, 25749412, 29467592]; Akt1 [HPRD, KEA, NCI-PID, PhosphoSite, REACH, RLIMS-P, Reactome, SIGNOR, Sparser, phosphoELM; PMID 11756412, 12431783, 15001356, 11231573, 16982699, 19440234, 24848107, 28358423]; Dapk3 [HPRD, KEA, PhosphoSite, RLIMS-P, SIGNOR, Sparser, phosphoELM; PMID 15001356, 11756412, 12431783, 17855660]; Prkca [HPRD, PhosphoNetworks, PhosphoSite, phosphoELM; PMID 15001356]; Chek1 [PhosphoSite, RLIMS-P, SIGNOR, Sparser; PMID 25486478]; Pim2 [SIGNOR; PMID 20307683]; Pim2 [HPRD, PhosphoSite, REACH, RLIMS-P, SIGNOR, Sparser, phosphoELM; PMID 20307683]; Pdk1 [HPRD, PhosphoSite, phosphoELM]
195. Phosphorylation at Ser141 by Akt1 [HPRD, KEA, PhosphoSite, REACH, SIGNOR, Sparser, phosphoELM; PMID 11756412, 10753973, 19440234, 24848107, 31575057]; Pim1 [HPRD, PhosphoSite, REACH, SIGNOR, Sparser, phosphoELM; PMID 20307683, 20647331, 31575057, 17855660]; Prkca [HPRD, KEA, PhosphoSite, phosphoELM; PMID 10753973, 11756412, 17855660]; Lats2 [PhosphoSite, REACH, RLIMS-P, SIGNOR, Sparser; PMID 23886938]; Plcg2 [SIGNOR; PMID 31575057]; Chek1 [PhosphoSite, SIGNOR, Sparser; PMID 25486478]; Stk38 [SIGNOR; PMID 21262772]; Plcg1 [SIGNOR; PMID 31575057]; Lats2 [PhosphoSite, REACH, RLIMS-P, SIGNOR, Sparser; PMID 23886938]; Nuak1 [PhosphoSite, REACH, Sparser; PMID 25329316]; Pdk1 [HPRD, PhosphoSite, REACH, phosphoELM; PMID 20100570]; Pim2 [HPRD, PhosphoSite, phosphoELM]
196. Phosphorylation at Ser148 by Dyrk1b [SIGNOR; PMID 15851482]; Prkca [SIGNOR; PMID 16055744]
197. Binding partners, no direction known: Ccdc85b [HPRD, SPIKE; PMID 16189514]; Ccnb2 [HINT, HPRD, Lit-BM-17, SPIKE; PMID 33961781, 15232106, 17145710]; Cdc45 [HPRD, Lit-BM-17, SPIKE; PMID 15232106, 25241761, 16189514]; Cdc5l [HPRD, Lit-BM-17, SPIKE; PMID 15232106, 16189514]; Cdc6 [HPRD, Lit-BM-17, SPIKE; PMID 15232106, 25241761, 17145710]; Cdk14 [HINT, HPRD, IntAct, Lit-BM-17, SPIKE; PMID 17517622, 33961781, 23602568, 26186194]; Cdkn1a [HINT, HPRD, NetPath; PMID 19388052, 26688547, 8861913, 15232106, 7777546]; Cdkn2d [SPIKE; PMID 17287518]; Cebpa [HPRD, Lit-BM-17; PMID 9372966]; Creb3 [KEGG]; Crebbp [HINT, Lit-BM-17; PMID 10764767, 33961781, 15743834, 25241761]; Csnk2b [HPRD, SPIKE; PMID 10679299, 16713569]; Ephb2 [KEGG]; Esr1 [HINT, HPRD; PMID 15743834, 17911387]; Foxo6 [KEGG]; Gadd45a [HINT, HPRD, SPIKE; PMID 10912791, 15644315, 16772293, 7478594, 16189514]; Gadd45g [HINT, HPRD, Lit-BM-17, SPIKE; PMID 10455148, 11022036, 16189514]; Get4 [HPRD, SPIKE; PMID 16169070]; Gmnn [HPRD, Lit-BM-17, SPIKE; PMID 15232106, 16189514]; Hdac11 [HPRD, SPIKE; PMID 16169070]; Hey1 [KEGG]; Krt31 [HuRI, IntAct; PMID 25416956, 32296183]; Krt33a [HuRI, IntAct; PMID 25416956, 32296183]; Krt33b [HuRI, IntAct; PMID 25416956, 32296183]; Krt34 [HuRI, IntAct; PMID 25416956, 32296183]; Mapk1 [KEGG]; Mcm10 [HPRD, Lit-BM-17, SPIKE; PMID 15232106, 16189514]; Nmrk2 [HPRD, SPIKE; PMID 16169070]; Parp1 [HINT, HPRD; PMID 12930846, 20303835]; Pold2 [HPRD, SPIKE; PMID 12522211, 16189514]
198. Binding partners, no direction known: Psma3 [HINT, HPRD, SPIKE; PMID 11350925, 20086099, 20308078, 36291102, 16713569]; Rab1a [HPRD, SPIKE; PMID 16169070]; Rabgap1l [KEGG]; Rack1 [HPRD, SPIKE; PMID 16169070]; Set [BioGRID, HINT, HPRD, InnateDB, SPIKE; PMID 12407107, 16474839, 16189514]; Sipa1 [InnateDB, Lit-BM-17; PMID 21988832]; Slc25a11 [HPRD, SPIKE; PMID 16169070]; Tex11 [HINT, HPRD, IntAct, SPIKE; PMID 30217970, 16189514, 25416956, 16713569]; Tk1 [HPRD, SPIKE; PMID 11389691, 16189514]; Trim54 [HuRI, IntAct; PMID 25416956, 32296183]